One subsystem of EMBL GEMs Chitinophaga sancti DSM 784, a genome-scale metabolic model of Chitinophaga sancti DSM 784: 3 reactions and 2 genes.
The model file names no subsystems; reactions are grouped by the subsystem or pathway that their identifiers have in BiGG, VMH, KEGG or MetaCyc, so a group may be only a fragment of its pathway.

1. HPA permease
   H+ [periplasm] + 3 Hydroxyphenylacetic acid [periplasm] → H+ [cytosol] + 3 Hydroxyphenylacetic acid [cytosol]
   Genes: WP_072361753.1

2. HPA monooxygenase, EC 1.14.14.9
   H+ + NADH + O2 + 3 Hydroxyphenylacetic acid → H2O + NAD+ + 3-4-Dihydroxyphenylacetate  (cytosol)

3. Phenylacetic acid transport via outer membrane porin
   Phenylacetic acid [extracellular space] ⇌ Phenylacetic acid [periplasm]
   Genes: WP_072363994.1

Genes: WP_072361753.1, WP_072363994.1

Subsystem: Aromatic Acid Breakdown